ZSWIM8
Organism: Homo sapiens

Predicted complexes listed under this subunit:
- ZSWIM8, GPRASP2, TCF25 [hu.MAP3]